Glycogen biosynthesis in Mesorhizobium sangaii

Class: Glycan biosynthesis. Proteins placed by automatic annotation (unreviewed entries).

Member: glucose-1-phosphate adenylyltransferase (EC 2.7.7.27). Genes: glgC (HNQ71_000877, A0A841P4S1)
  alpha-D-glucose 1-phosphate + ATP + H(+) = ADP-alpha-D-glucose + diphosphate [RHEA:12120]
Member: starch synthase (EC 2.4.1.21). Genes: glgA (HNQ71_000876, A0A841PDA1)
  [(1->4)-alpha-D-glucosyl](n) + ADP-alpha-D-glucose = [(1->4)-alpha-D-glucosyl](n+1) + ADP + H(+) [RHEA:18189]
Other members. Genes: glgB (HNQ71_000878, A0A841NYU4)
